L-serine biosynthesis in Byssothecium circinans

Class: Amino-acid biosynthesis. Proteins placed by automatic annotation (unreviewed entries).

Sub-pathway: L-serine from 3-phospho-D-glycerate
Step 1 of 3: phosphoglycerate dehydrogenase (EC 1.1.1.95). Genes: CC80DRAFT_166146 (A0A6A5TVX4)
  (2R)-3-phosphoglycerate + NAD(+) = 3-phosphooxypyruvate + NADH + H(+) [RHEA:12641]
Step 1 of 3: phosphoglycerate dehydrogenase (EC 1.1.1.95); 2-oxoglutarate reductase (EC 1.1.1.399). Genes: CC80DRAFT_150881 (A0A6A5TJX6)
  (2R)-3-phosphoglycerate + NAD(+) = 3-phosphooxypyruvate + NADH + H(+) [RHEA:12641]
  (R)-2-hydroxyglutarate + NAD(+) = 2-oxoglutarate + NADH + H(+) [RHEA:49612]
Step 2 of 3: phosphoserine transaminase (EC 2.6.1.52). Genes: CC80DRAFT_513199 (A0A6A5U8P2)
  O-phospho-L-serine + 2-oxoglutarate = 3-phosphooxypyruvate + L-glutamate [RHEA:14329]
Step 2 of 3: phosphoserine transaminase (EC 2.6.1.52). Genes: CC80DRAFT_587990 (A0A6A5UFR4)
  O-phospho-L-serine + 2-oxoglutarate = 3-phosphooxypyruvate + L-glutamate [RHEA:14329]
  4-(phosphooxy)-L-threonine + 2-oxoglutarate = (R)-3-hydroxy-2-oxo-4-phosphooxybutanoate + L-glutamate [RHEA:16573]

Not placed at a step:
Other members. Genes: CC80DRAFT_25854 (A0A6A5TZY1)
